EMBL GEMs Staphylococcus microti DSM 22147: Anaplerotic Reactions
Organism: Staphylococcus microti DSM 22147
5 reactions and 5 genes.
The model file names no subsystems; reactions are grouped by the subsystem or pathway that their identifiers have in BiGG, VMH, KEGG or MetaCyc, so a group may be only a fragment of its pathway.

1. Malic enzyme (NAD), EC 1.1.1.39
   L-Malate + NAD+ → CO2 + NADH + Pyruvate  (cytosol)
   Genes: WP_044361485.1

2. Malic enzyme (NADP), EC 1.1.1.40
   L-Malate + NADP+ → CO2 + NADPH + Pyruvate  (cytosol)
   Genes: WP_044361485.1

3. Inorganic diphosphatase, EC 3.6.1.1
   H2O + Diphosphate → H+ + 2 Phosphate  (cytosol)
   Genes: WP_044359112.1 or WP_044360645.1 or WP_044361488.1

4. Inorganic triphosphatase, EC 3.6.1.25
   H2O + Inorganic triphosphate → H+ + Phosphate + Diphosphate  (cytosol)
   Genes: WP_044359112.1

5. Phosphoenolpyruvate carboxykinase, EC 4.1.1.49
   ATP + Oxaloacetate → ADP + CO2 + Phosphoenolpyruvate  (cytosol)
   Genes: WP_044361308.1

Genes: WP_044361485.1, WP_044359112.1, WP_044360645.1, WP_044361488.1, WP_044361308.1